Solute transport > carrier-mediated transport > APC superfamily > NCS-2 family
Physcomitrium patens, MapMan bin assignment (MapMan store resource 542)

Identifier: 24.2.3.3
Parent bin: Solute transport > carrier-mediated transport > APC superfamily
Child terms with annotated genes: Solute transport > carrier-mediated transport > APC superfamily > NCS-2 family > purine transporter (AZG) (1); Solute transport > carrier-mediated transport > APC superfamily > NCS-2 family > solute transporter (NAT) (10)

Solute transport > carrier-mediated transport > APC superfamily > NCS-2 family > purine transporter (AZG) (1):
pp3c19_3540v3.1

Solute transport > carrier-mediated transport > APC superfamily > NCS-2 family > solute transporter (NAT) (10):
- pp3c16_840v3.1
- pp3c13_10930v3.1
- pp3c16_880v3.1
- pp3c16_830v3.1
- pp3c3_22050v3.1
- pp3c25_7020v3.1
- pp3c6_13450v3.1
- pp3c21_20860v3.1
- pp3c3_8470v3.1
- pp3c5_14260v3.1
